A KEGG organism pathway
Organism: Monodelphis domestica (gray short-tailed opossum) (Eukaryotes > Animals > Mammals > Didelphimorphia)
Genes are placed on KEGG's reference pathway by orthology. The organism may not use every step.

Reaction sequence 1
Step 1: Acetyl-[acyl-carrier protein] + Malonyl-[acyl-carrier protein] => Acetoacetyl-[acp]. Acetyl-[acyl-carrier protein] + Malonyl-[acyl-carrier protein] <=> Acetoacetyl-[acp] + CO2 + Acyl-carrier protein (R04355, EC 2.3.1.179, 2.3.1.85). Catalysed by fatty acid synthase, animal type: FASN (100025176); 3-oxoacyl-[acyl-carrier-protein] synthase II: OXSM (100031675).
Step 2: Acetoacetyl-[acp] <=> (3R)-3-Hydroxybutanoyl-[acyl-carrier protein]. (3R)-3-Hydroxybutanoyl-[acyl-carrier protein] + NADP+ <=> Acetoacetyl-[acp] + NADPH + H+ (R04533, EC 2.3.1.85, 1.1.1.-). Catalysed by fatty acid synthase, animal type: FASN; carbonyl reductase 4 / 3-oxoacyl-[acyl-carrier protein] reductase beta subunit: CBR4 (100015144).
Step 3: (3R)-3-Hydroxybutanoyl-[acyl-carrier protein] <=> But-2-enoyl-[acyl-carrier protein]. (3R)-3-Hydroxybutanoyl-[acyl-carrier protein] <=> But-2-enoyl-[acyl-carrier protein] + H2O (R04428, EC 2.3.1.85, 4.2.1.-). Catalysed by fatty acid synthase, animal type: FASN; 3-hydroxyacyl-thioester dehydratase, animal type: HTD2 (103101327).
Step 4: But-2-enoyl-[acyl-carrier protein] <=> Butyryl-[acp]. Butyryl-[acp] + NADP+ <=> But-2-enoyl-[acyl-carrier protein] + NADPH + H+ (R04430, EC 2.3.1.85, 1.3.1.-). Catalysed by fatty acid synthase, animal type: FASN; mitochondrial enoyl-[acyl-carrier protein] reductase / trans-2-enoyl-CoA reductase: MECR (100021687).
Step 5: Butyryl-[acp] + Malonyl-[acyl-carrier protein] => 3-Oxohexanoyl-[acp]. Butyryl-[acp] + Malonyl-[acyl-carrier protein] <=> 3-Oxohexanoyl-[acp] + CO2 + Acyl-carrier protein (R04952, EC 2.3.1.179, 2.3.1.85). Catalysed by fatty acid synthase, animal type: FASN; 3-oxoacyl-[acyl-carrier-protein] synthase II: OXSM.
Step 6: 3-Oxohexanoyl-[acp] <=> (3R)-3-Hydroxyhexanoyl-[acyl-carrier protein]. (3R)-3-Hydroxyhexanoyl-[acyl-carrier protein] + NADP+ <=> 3-Oxohexanoyl-[acp] + NADPH + H+ (R04953, EC 2.3.1.85, 1.1.1.-). Catalysed by fatty acid synthase, animal type: FASN; carbonyl reductase 4 / 3-oxoacyl-[acyl-carrier protein] reductase beta subunit: CBR4.
Step 7: (3R)-3-Hydroxyhexanoyl-[acyl-carrier protein] <=> trans-Hex-2-enoyl-[acp]. (3R)-3-Hydroxyhexanoyl-[acyl-carrier protein] <=> trans-Hex-2-enoyl-[acp] + H2O (R04954, EC 2.3.1.85, 4.2.1.-). Catalysed by fatty acid synthase, animal type: FASN; 3-hydroxyacyl-thioester dehydratase, animal type: HTD2.
Step 8: trans-Hex-2-enoyl-[acp] <=> Hexanoyl-[acp]. Hexanoyl-[acp] + NADP+ <=> trans-Hex-2-enoyl-[acp] + NADPH + H+ (R04956, EC 2.3.1.85, 1.3.1.-). Catalysed by fatty acid synthase, animal type: FASN; mitochondrial enoyl-[acyl-carrier protein] reductase / trans-2-enoyl-CoA reductase: MECR.
Step 9: Hexanoyl-[acp] + Malonyl-[acyl-carrier protein] => 3-Oxooctanoyl-[acp]. Hexanoyl-[acp] + Malonyl-[acyl-carrier protein] <=> 3-Oxooctanoyl-[acp] + CO2 + Acyl-carrier protein (R04957, EC 2.3.1.179, 2.3.1.85). Catalysed by fatty acid synthase, animal type: FASN; 3-oxoacyl-[acyl-carrier-protein] synthase II: OXSM.
Step 10: 3-Oxooctanoyl-[acp] <=> (3R)-3-Hydroxyoctanoyl-[acyl-carrier protein]. (3R)-3-Hydroxyoctanoyl-[acyl-carrier protein] + NADP+ <=> 3-Oxooctanoyl-[acp] + NADPH + H+ (R04536, EC 2.3.1.85, 1.1.1.-). Catalysed by fatty acid synthase, animal type: FASN; carbonyl reductase 4 / 3-oxoacyl-[acyl-carrier protein] reductase beta subunit: CBR4.
Step 11: (3R)-3-Hydroxyoctanoyl-[acyl-carrier protein] <=> trans-Oct-2-enoyl-[acp]. (3R)-3-Hydroxyoctanoyl-[acyl-carrier protein] <=> trans-Oct-2-enoyl-[acp] + H2O (R04537, EC 2.3.1.85, 4.2.1.-). Catalysed by fatty acid synthase, animal type: FASN; 3-hydroxyacyl-thioester dehydratase, animal type: HTD2.
Step 12: trans-Oct-2-enoyl-[acp] <=> Octanoyl-[acp]. Octanoyl-[acp] + NADP+ <=> trans-Oct-2-enoyl-[acp] + NADPH + H+ (R04959, EC 2.3.1.85, 1.3.1.-). Catalysed by fatty acid synthase, animal type: FASN; mitochondrial enoyl-[acyl-carrier protein] reductase / trans-2-enoyl-CoA reductase: MECR.
Step 13: Octanoyl-[acp] + Malonyl-[acyl-carrier protein] => 3-Oxodecanoyl-[acp]. Octanoyl-[acp] + Malonyl-[acyl-carrier protein] <=> 3-Oxodecanoyl-[acp] + CO2 + Acyl-carrier protein (R04960, EC 2.3.1.179, 2.3.1.85). Catalysed by fatty acid synthase, animal type: FASN; 3-oxoacyl-[acyl-carrier-protein] synthase II: OXSM.
Step 14: 3-Oxodecanoyl-[acp] <=> (3R)-3-Hydroxydecanoyl-[acyl-carrier protein]. (3R)-3-Hydroxydecanoyl-[acyl-carrier protein] + NADP+ <=> 3-Oxodecanoyl-[acp] + NADPH (R04534, EC 2.3.1.85, 1.1.1.-). Catalysed by fatty acid synthase, animal type: FASN; carbonyl reductase 4 / 3-oxoacyl-[acyl-carrier protein] reductase beta subunit: CBR4.
Step 15: (3R)-3-Hydroxydecanoyl-[acyl-carrier protein] <=> trans-Dec-2-enoyl-[acp]. (3R)-3-Hydroxydecanoyl-[acyl-carrier protein] <=> trans-Dec-2-enoyl-[acp] + H2O (R04535, EC 2.3.1.85, 4.2.1.-). Catalysed by fatty acid synthase, animal type: FASN; 3-hydroxyacyl-thioester dehydratase, animal type: HTD2.
Step 16: trans-Dec-2-enoyl-[acp] <=> Decanoyl-[acp]. Decanoyl-[acp] + NADP+ <=> trans-Dec-2-enoyl-[acp] + NADPH + H+ (R04962, EC 2.3.1.85, 1.3.1.-). Catalysed by fatty acid synthase, animal type: FASN; mitochondrial enoyl-[acyl-carrier protein] reductase / trans-2-enoyl-CoA reductase: MECR.
Step 17: Decanoyl-[acp] + Malonyl-[acyl-carrier protein] => 3-Oxododecanoyl-[acp]. Decanoyl-[acp] + Malonyl-[acyl-carrier protein] <=> 3-Oxododecanoyl-[acp] + CO2 + Acyl-carrier protein (R04963, EC 2.3.1.179, 2.3.1.85). Catalysed by fatty acid synthase, animal type: FASN; 3-oxoacyl-[acyl-carrier-protein] synthase II: OXSM.
Step 18: 3-Oxododecanoyl-[acp] <=> (3R)-3-Hydroxydodecanoyl-[acyl-carrier protein]. (3R)-3-Hydroxydodecanoyl-[acyl-carrier protein] + NADP+ <=> 3-Oxododecanoyl-[acp] + NADPH + H+ (R04964, EC 2.3.1.85, 1.1.1.-). Catalysed by fatty acid synthase, animal type: FASN; carbonyl reductase 4 / 3-oxoacyl-[acyl-carrier protein] reductase beta subunit: CBR4.
Step 19: (3R)-3-Hydroxydodecanoyl-[acyl-carrier protein] <=> trans-Dodec-2-enoyl-[acp]. (3R)-3-Hydroxydodecanoyl-[acyl-carrier protein] <=> trans-Dodec-2-enoyl-[acp] + H2O (R04965, EC 2.3.1.85, 4.2.1.-). Catalysed by fatty acid synthase, animal type: FASN; 3-hydroxyacyl-thioester dehydratase, animal type: HTD2.
Step 20: trans-Dodec-2-enoyl-[acp] <=> Dodecanoyl-[acyl-carrier protein]. Dodecanoyl-[acyl-carrier protein] + NADP+ <=> trans-Dodec-2-enoyl-[acp] + NADPH + H+ (R04725, EC 2.3.1.85, 1.3.1.-). Catalysed by fatty acid synthase, animal type: FASN; mitochondrial enoyl-[acyl-carrier protein] reductase / trans-2-enoyl-CoA reductase: MECR.
Step 21: Dodecanoyl-[acyl-carrier protein] + Malonyl-[acyl-carrier protein] => 3-Oxotetradecanoyl-[acp]. Dodecanoyl-[acyl-carrier protein] + Malonyl-[acyl-carrier protein] <=> 3-Oxotetradecanoyl-[acp] + CO2 + Acyl-carrier protein (R04726, EC 2.3.1.179, 2.3.1.85). Catalysed by fatty acid synthase, animal type: FASN; 3-oxoacyl-[acyl-carrier-protein] synthase II: OXSM.
Step 22: 3-Oxotetradecanoyl-[acp] <=> (3R)-3-Hydroxytetradecanoyl-[acyl-carrier protein]. (3R)-3-Hydroxytetradecanoyl-[acyl-carrier protein] + NADP+ <=> 3-Oxotetradecanoyl-[acp] + NADPH + H+ (R04566, EC 2.3.1.85, 1.1.1.-). Catalysed by fatty acid synthase, animal type: FASN; carbonyl reductase 4 / 3-oxoacyl-[acyl-carrier protein] reductase beta subunit: CBR4.
Step 23: (3R)-3-Hydroxytetradecanoyl-[acyl-carrier protein] <=> trans-Tetradec-2-enoyl-[acp]. (3R)-3-Hydroxytetradecanoyl-[acyl-carrier protein] <=> trans-Tetradec-2-enoyl-[acp] + H2O (R04568, EC 2.3.1.85, 4.2.1.-). Catalysed by fatty acid synthase, animal type: FASN; 3-hydroxyacyl-thioester dehydratase, animal type: HTD2.
Step 24: trans-Tetradec-2-enoyl-[acp] <=> Tetradecanoyl-[acp]. Tetradecanoyl-[acp] + NADP+ <=> trans-Tetradec-2-enoyl-[acp] + NADPH + H+ (R04967, EC 2.3.1.85, 1.3.1.-). Catalysed by fatty acid synthase, animal type: FASN; mitochondrial enoyl-[acyl-carrier protein] reductase / trans-2-enoyl-CoA reductase: MECR.
Step 25: Tetradecanoyl-[acp] + Malonyl-[acyl-carrier protein] => 3-Oxohexadecanoyl-[acp]. Tetradecanoyl-[acp] + Malonyl-[acyl-carrier protein] <=> 3-Oxohexadecanoyl-[acp] + CO2 + Acyl-carrier protein (R04968, EC 2.3.1.179, 2.3.1.85). Catalysed by fatty acid synthase, animal type: FASN; 3-oxoacyl-[acyl-carrier-protein] synthase II: OXSM.
Step 26: 3-Oxohexadecanoyl-[acp] <=> (3R)-3-Hydroxypalmitoyl-[acyl-carrier protein]. (3R)-3-Hydroxypalmitoyl-[acyl-carrier protein] + NADP+ <=> 3-Oxohexadecanoyl-[acp] + NADPH + H+ (R04543, EC 2.3.1.85, 1.1.1.-). Catalysed by fatty acid synthase, animal type: FASN; carbonyl reductase 4 / 3-oxoacyl-[acyl-carrier protein] reductase beta subunit: CBR4.
Step 27: (3R)-3-Hydroxypalmitoyl-[acyl-carrier protein] <=> trans-Hexadec-2-enoyl-[acp]. (3R)-3-Hydroxypalmitoyl-[acyl-carrier protein] <=> trans-Hexadec-2-enoyl-[acp] + H2O (R04544, EC 2.3.1.85, 4.2.1.-). Catalysed by fatty acid synthase, animal type: FASN; 3-hydroxyacyl-thioester dehydratase, animal type: HTD2.
Step 28: trans-Hexadec-2-enoyl-[acp] <=> Hexadecanoyl-[acp]. Hexadecanoyl-[acp] + NADP+ <=> trans-Hexadec-2-enoyl-[acp] + NADPH + H+ (R04970, EC 2.3.1.85, 1.3.1.-). Catalysed by fatty acid synthase, animal type: FASN; mitochondrial enoyl-[acyl-carrier protein] reductase / trans-2-enoyl-CoA reductase: MECR.

Reaction sequence 2
Step 1: Acetyl-CoA <=> Malonyl-CoA. ATP + Acetyl-CoA + HCO3- <=> ADP + Orthophosphate + Malonyl-CoA (R00742, EC 6.4.1.2). Catalysed by acetyl-CoA carboxylase / biotin carboxylase 1: ACACA (100017988).
Step 2: Malonyl-CoA => Malonyl-[acyl-carrier protein]. Malonyl-CoA + Acyl-carrier protein <=> CoA + Malonyl-[acyl-carrier protein] (R01626, EC 2.3.1.39, 2.3.1.85). Catalysed by [acyl-carrier-protein] S-malonyltransferase: MCAT (100016042); fatty acid synthase, animal type: FASN.
Step 3: From the substrate of step 1: Acetyl-CoA => Acetyl-[acyl-carrier protein]. Acetyl-CoA + Acyl-carrier protein <=> CoA + Acetyl-[acyl-carrier protein] (R01624, EC 2.3.1.85). Catalysed by fatty acid synthase, animal type: FASN.
Step 4: Acetyl-[acyl-carrier protein] + Malonyl-[acyl-carrier protein] => Acetoacetyl-[acp]. Reaction R04355 (FASN, OXSM), as in step 1 of reaction sequence 1.

Further reactions
Hexadecanoic acid => Palmitoyl-CoA. ATP + Hexadecanoic acid + CoA <=> AMP + Palmitoyl-CoA + Diphosphate (R01280, EC 6.2.1.3). Catalysed by long-chain-fatty-acid---CoA ligase: ACSL6 (100018120), ACSL3 (100015666), ACSL4 (100013435), ACSL1 (100012070), ACSL5 (100027738); long-chain-fatty-acid---CoA ligase: 100025546, ACSBG1 (100026194), 100025567.
Acyl-[acyl-carrier protein] + Malonyl-[acyl-carrier protein] => 3-Oxoacyl-[acyl-carrier protein]. Acyl-[acyl-carrier protein] + Malonyl-[acyl-carrier protein] <=> 3-Oxoacyl-[acyl-carrier protein] + CO2 + Acyl-carrier protein (R02768, EC 2.3.1.179). Catalysed by 3-oxoacyl-[acyl-carrier-protein] synthase II: OXSM.
3-Oxoacyl-[acyl-carrier protein] <=> (3R)-3-Hydroxyacyl-[acyl-carrier protein]. (3R)-3-Hydroxyacyl-[acyl-carrier protein] + NADP+ <=> 3-Oxoacyl-[acyl-carrier protein] + NADPH + H+ (R02767, EC 1.1.1.-). Catalysed by carbonyl reductase 4 / 3-oxoacyl-[acyl-carrier protein] reductase beta subunit: CBR4.
(3R)-3-Hydroxyacyl-[acyl-carrier protein] <=> trans-2,3-Dehydroacyl-[acyl-carrier protein]. (3R)-3-Hydroxyacyl-[acyl-carrier protein] <=> trans-2,3-Dehydroacyl-[acyl-carrier protein] + H2O (R10208, EC 4.2.1.-). Catalysed by 3-hydroxyacyl-thioester dehydratase, animal type: HTD2.
trans-2,3-Dehydroacyl-[acyl-carrier protein] <=> Acyl-[acyl-carrier protein]. Acyl-[acyl-carrier protein] + NADP+ <=> trans-2,3-Dehydroacyl-[acyl-carrier protein] + NADPH + H+ (R01404, EC 1.3.1.-). Catalysed by fatty acid synthase, animal type: FASN; mitochondrial enoyl-[acyl-carrier protein] reductase / trans-2-enoyl-CoA reductase: MECR.
Hexadecanoyl-[acp] + Malonyl-[acyl-carrier protein] => 3-Oxostearoyl-[acp]. Hexadecanoyl-[acp] + Malonyl-[acyl-carrier protein] <=> 3-Oxostearoyl-[acp] + Acyl-carrier protein + CO2 (R07762, EC 2.3.1.179). Catalysed by 3-oxoacyl-[acyl-carrier-protein] synthase II: OXSM.
Octanoyl-[acp] => Octanoic acid. Octanoyl-[acp] + H2O <=> Acyl-carrier protein + Octanoic acid (R08157, EC 3.1.2.21). Catalysed by medium-chain acyl-[acyl-carrier-protein] hydrolase: OLAH (100027206).
Decanoyl-[acp] => Decanoic acid. Decanoyl-[acp] + H2O <=> Acyl-carrier protein + Decanoic acid (R08158, EC 3.1.2.21). Catalysed by medium-chain acyl-[acyl-carrier-protein] hydrolase: OLAH.
Dodecanoyl-[acyl-carrier protein] => Dodecanoic acid. Dodecanoyl-[acyl-carrier protein] + H2O <=> Acyl-carrier protein + Dodecanoic acid (R04014, EC 3.1.2.21). Catalysed by medium-chain acyl-[acyl-carrier-protein] hydrolase: OLAH.
Tetradecanoyl-[acp] => Tetradecanoic acid. Tetradecanoyl-[acp] + H2O <=> Acyl-carrier protein + Tetradecanoic acid (R08159, EC 3.1.2.14). Catalysed by fatty acid synthase, animal type: FASN.
Hexadecanoyl-[acp] => Hexadecanoic acid. Hexadecanoyl-[acp] + H2O <=> Acyl-carrier protein + Hexadecanoic acid (R01706, EC 2.3.1.85). Catalysed by fatty acid synthase, animal type: FASN.
Malonyl-CoA + Acetyl-CoA => Long-chain fatty acid. Acetyl-CoA + n Malonyl-CoA + 2n NADPH + 2n H+ <=> Long-chain fatty acid + n CO2 + 2n NADP+ + (n+1) CoA + n H2O (R05188, EC 2.3.1.85). Catalysed by fatty acid synthase, animal type: FASN.
Long-chain fatty acid => Long-chain acyl-CoA. ATP + Long-chain fatty acid + CoA <=> AMP + Diphosphate + Long-chain acyl-CoA (R00390, EC 6.2.1.3). Catalysed by long-chain-fatty-acid---CoA ligase: ACSL6, ACSL3, ACSL4, ACSL1, ACSL5; long-chain-fatty-acid---CoA ligase: 100025546, ACSBG1, 100025567.
Malonate => Malonyl-CoA. ATP + Malonate + CoA <=> AMP + Diphosphate + Malonyl-CoA (R12300, EC 6.2.1.76, 6.2.1.-). Catalysed by malonyl-CoA/methylmalonyl-CoA synthetase: ACSF3 (100026661).
Long-chain acyl-[acyl-carrier protein] => Long-chain fatty acid. Long-chain acyl-[acyl-carrier protein] + H2O <=> Acyl-carrier protein + Long-chain fatty acid (R12329, EC 3.1.2.21). Catalysed by medium-chain acyl-[acyl-carrier-protein] hydrolase: OLAH.

Other genes on the map
NDUFAB1 (100015047): NADH:ubiquinone oxidoreductase subunit AB1 [K03955]
HSD17B8 (100025234): hydroxysteroid 17-beta dehydrogenase 8 [K13370; EC 1.1.1.62, 1.1.1.239]

This pathway is Fatty acid biosynthesis - Monodelphis domestica (gray short-tailed opossum).
KEGG pathway mdo00061
Class: Metabolism > Lipid metabolism

Modules complete in this genome
beta-Oxidation, acyl-CoA synthesis (M00086)
Fatty acid biosynthesis, initiation (M00082)
Fatty acid biosynthesis, elongation (M00083)
Fatty acid biosynthesis in mitochondria, animals (M00873)
